L-alanine degradation via transaminase pathway in Crassostrea virginica

Class: Amino-acid degradation. Proteins placed by automatic annotation (unreviewed entries).

Sub-pathway: pyruvate from L-alanine
Step 1 of 1: alanine transaminase (EC 2.6.1.2). Genes: LOC111107912 (A0A8B8B8I0), LOC111138184 (A0A8B8F1R0)
  L-alanine + 2-oxoglutarate = pyruvate + L-glutamate [RHEA:19453]
